Pasteurella multocida FCf76
===========================

Carbohydrate-active enzymes of this genome, by CAZy family (locus or protein name [GenBank protein]).
Taxonomy ID: 747
Lineage: cellular organisms; Bacteria; Pseudomonadati; Pseudomonadota; Gammaproteobacteria; Pasteurellales; Pasteurellaceae; Pasteurella
Glycoside Hydrolases (GH) in 12 proteins; GlycosylTransferases (GT) in 34 proteins; Carbohydrate Esterases (CE) in 2 proteins; Carbohydrate-Binding Modules (CBM) in 5 proteins

GH3 (1): E5136_07570 (NagZ) [QCA38015.1]
GH23 (3): E5136_07420 (MltF) [QCA37989.1]; E5136_04090 (MltC) [QCA37378.1]; E5136_01370 [QCA36906.1]
GH32 (1): E5136_06460 [QCA37810.1]
GH33 (1): E5136_02055 [QCA38568.1]
GH77 (1): E5136_00230 (MalQ) [QCA36702.1]
GH102 (1): E5136_01635 (MltA) [QCA36950.1]
GH103 (1): E5136_00380 [QCA36729.1]
GHnc (1): E5136_03485 (MltG) [QCA37273.1]
GT2 (5): E5136_04850 [QCA37522.1]; E5136_00390 [QCA36730.1]; E5136_09520 [QCA38646.1]; E5136_04165 [QCA37392.1]; E5136_00385 [QCA38555.1]
GT2+GT2 (1): E5136_09530 [QCA38372.1]
GT2+GT45 (1): E5136_00920 [QCA36821.1]
GT4 (2): E5136_02105 [QCA38569.1]; E5136_02085 [QCA37026.1]
GT5 (1): E5136_00210 (GlgA) [QCA36698.1]
GT9 (5): E5136_06435 (RfaC) [QCA37805.1]; E5136_04185 [QCA38594.1]; E5136_06440 (WaaF) [QCA37806.1]; E5136_02795 [QCA37149.1]; E5136_04240 [QCA37405.1]
GT19 (1): E5136_07120 [QCA38624.1]
GT25 (2): E5136_00400 [QCA36732.1]; E5136_02790 [QCA37148.1]
GT28 (1): E5136_07955 (MurG) [QCA38085.1]
GT30 (1): E5136_04170 [QCA37393.1]
GT32 (1): E5136_02690 [QCA37129.1]
GT35 (1): E5136_00205 [QCA36697.1]
GT51 (4): E5136_01380 (MtgA) [QCA36908.1]; E5136_03240 [QCA37228.1]; E5136_10235 (PbpC) [QCA38498.1]; E5136_00705 (MrcB) [QCA36781.1]
GT52 (1): E5136_00405 [QCA36733.1]
GT80 (1): E5136_08185 [QCA38129.1]
GT107+GT107 (1): E5136_09540 [QCA38374.1]
GT119 (2): E5136_06840 (RodA) [QCA37882.1]; E5136_07950 (FtsW) [QCA38084.1]
GT121 (1): E5136_06530 [QCA37821.1]
GT129 (1): E5136_00395 [QCA36731.1]
CE9 (1): E5136_08990 (NagA) [QCA38276.1]
CE11 (1): E5136_07985 (LpxC) [QCA38091.1]
CBM48+GH13 (2): E5136_00225 (GlgB) [QCA36701.1]; E5136_00220 [QCA36700.1]
CBM50 (1): E5136_07005 (LysM) [QCA37911.1]
CBM50+CBM50 (2): E5136_08835 [QCA38249.1]; E5136_04590 (NlpD) [QCA37472.1]